Organism: Halopseudomonas nanhaiensis SCS 2-3, genome GCF_020025155.1 (Gammaproteobacteria); 9 of 9 orthologous groups of one pathway present.

- LpxA, Acyl-[acyl carrier protein]--UDP-N-acetylglucosamine O-acyltransferase (COG1043; EC 2.3.1.129): KEM63_RS05785 (WP_223655247.1, 205 aa), KEM63_RS12850 (WP_223652238.1, 258 aa)
- LpxC, UDP-3-O-acyl-N-acetylglucosamine deacetylase (COG0774; EC 3.5.1.108): KEM63_RS03300 (WP_223654782.1, 303 aa)
- LpxD, UDP-3-O-[3-hydroxymyristoyl] glucosamine N-acyltransferase (COG1044; EC 2.3.1.191): KEM63_RS12860 (WP_223652243.1, 352 aa)
- LpxB, Lipid A disaccharide synthetase (COG0763; EC 2.4.1.182): KEM63_RS12845 (WP_223652236.1, 393 aa)
- LpxK, Tetraacyldisaccharide-1-P 4'-kinase (Lipid A 4'-kinase) (COG1663; EC 2.7.1.130): KEM63_RS09005 (WP_223650851.1, 339 aa)
- KdsA, 3-deoxy-D-manno-octulosonic acid (KDO) 8-phosphate synthase (COG2877; EC 2.5.1.55): KEM63_RS12815 (WP_223652224.1, 281 aa)
- KdsB, CMP-2-keto-3-deoxyoctulosonic acid synthetase (COG1212; EC 2.7.7.38): KEM63_RS08995 (WP_223655854.1, 256 aa)
- KdtA, 3-deoxy-D-manno-octulosonic-acid transferase (COG1519; EC 2.4.99.12;EC 2.4.99.13): KEM63_RS03780 (WP_223654871.1, 419 aa)
- LpxP, Palmitoleoyl-ACP: Kdo2-lipid-IV acyltransferase (COG1560; EC 2.3.1.242): KEM63_RS00050 (WP_223653770.1, 295 aa), KEM63_RS11725 (WP_223651843.1, 317 aa)

Pathway or system: Lipid A biosynthesis.
